Carbohydrate metabolism > starch metabolism > degradation > hydrolysis and phosphorolysis
Amborella trichopoda, MapMan bin assignment (PLAZA 5.0)

Identifier: 3.2.3.3
Parent bin: Carbohydrate metabolism > starch metabolism > degradation
Child terms with annotated genes: Carbohydrate metabolism > starch metabolism > degradation > hydrolysis and phosphorolysis > amylase activities (9); Carbohydrate metabolism > starch metabolism > degradation > hydrolysis and phosphorolysis > starch-debranching activities (2); Carbohydrate metabolism > starch metabolism > degradation > hydrolysis and phosphorolysis > plastidial glucanotransferase (DPE1) (1); Carbohydrate metabolism > starch metabolism > degradation > hydrolysis and phosphorolysis > plastidial alpha-glucan phosphorylase (1)

Carbohydrate metabolism > starch metabolism > degradation > hydrolysis and phosphorolysis > amylase activities (9):
ATR0730G130, ATR0064G030, ATR0680G407, ATR0706G226, ATR1120G063, ATR0665G638, ATR0723G058, ATR0661G021, ATR0564G394

Carbohydrate metabolism > starch metabolism > degradation > hydrolysis and phosphorolysis > starch-debranching activities (2):
ATR0684G064, ATR0329G025

Carbohydrate metabolism > starch metabolism > degradation > hydrolysis and phosphorolysis > plastidial glucanotransferase (DPE1) (1):
ATR0564G344

Carbohydrate metabolism > starch metabolism > degradation > hydrolysis and phosphorolysis > plastidial alpha-glucan phosphorylase (1):
ATR0064G110
